Glutathione metabolism in Zestomonas carbonaria

Class: Sulfur metabolism. Proteins placed by automatic annotation (unreviewed entries).

Member: gamma-glutamyltransferase (EC 2.3.2.2); glutathione gamma-glutamate hydrolase (EC 3.4.19.13). Genes: ggt (PSEWESI4_00309, A0A7U7EJC8)
  an N-terminal (5-L-glutamyl)-[peptide] + an alpha-amino acid = 5-L-glutamyl amino acid + an N-terminal L-alpha-aminoacyl-[peptide] [RHEA:23904]
  an S-substituted glutathione + H2O = an S-substituted L-cysteinylglycine + L-glutamate [RHEA:59468]
  glutathione + H2O = L-cysteinylglycine + L-glutamate [RHEA:28807]
